Betaine biosynthesis via choline pathway in Sphaerisporangium album

Class: Amine and polyamine biosynthesis. Proteins placed by automatic annotation (unreviewed entries).

Sub-pathway: betaine aldehyde from choline (cytochrome c reductase route)
Step 1 of 1: choline dehydrogenase (EC 1.1.99.1). Genes: betA (DQ384_21195, A0A367FGW4)
  choline + A = betaine aldehyde + AH2 [RHEA:17433]
